A KEGG organism pathway
Organism: Roseinatronobacter sp. S2 (Prokaryotes > Bacteria > Alphaproteobacteria > Roseinatronobacter)
Genes are placed on KEGG's reference pathway by orthology. The organism may not use every step.

Interactions and regulation (reference wiring, genes placed by orthology):
P8S53_00775 [acrA]/P8S53_00945 [acrA]/P8S53_07105 [acrA] binds P8S53_00780 [acrB]/P8S53_00940 [acrB]/P8S53_07100 [acrB].
The complex of P8S53_00775 [acrA]/P8S53_00945 [acrA]/P8S53_07105 [acrA] + P8S53_00780 [acrB]/P8S53_00940 [acrB]/P8S53_07100 [acrB] binds P8S53_00270 [tolC].
lpxA activates KDO2-lipid A.

Genes:
P8S53_12245: N-acetylmuramoyl-L-alanine amidase [K01448; EC 3.5.1.28]
P8S53_06410: L,D-transpeptidase [K19236]
P8S53_17600: L,D-transpeptidase [K19236]
P8S53_12765: Do family serine endopeptidase [K04771; EC 3.4.21.107]
P8S53_00775: efflux RND transporter periplasmic adaptor subunit [K03585]
P8S53_00945: efflux RND transporter periplasmic adaptor subunit [K03585]
P8S53_07105: efflux RND transporter periplasmic adaptor subunit [K03585]
P8S53_00780: efflux RND transporter permease subunit [K18138]
P8S53_00940: efflux RND transporter permease subunit [K18138]
P8S53_07100: efflux RND transporter permease subunit [K18138]
P8S53_00270: TolC family outer membrane protein [K12340]
lpxA (P8S53_14785): acyl-ACP--UDP-N-acetylglucosamine O-acyltransferase [K00677; EC 2.3.1.129]

The pathway described above: Cationic antimicrobial peptide (CAMP) resistance - Roseinatronobacter sp. S2
KEGG pathway pbae01503
Class: Human Diseases > Drug resistance: antimicrobial
